A KEGG organism pathway
Organism: Salinispora arenicola (Prokaryotes > Bacteria > Actinomycetota > Salinispora)
Genes are placed on KEGG's reference pathway by orthology. The organism may not use every step.

Reaction sequence 1
(1) 5-Phospho-alpha-D-ribose 1-diphosphate <=> 1-(5-Phospho-D-ribosyl)-ATP. 1-(5-Phospho-D-ribosyl)-ATP + Diphosphate <=> ATP + 5-Phospho-alpha-D-ribose 1-diphosphate (R01071, EC 2.4.2.17). Catalysed by ATP phosphoribosyltransferase: Sare_0588, Sare_1873.
(2) 1-(5-Phospho-D-ribosyl)-ATP => Phosphoribosyl-AMP. 1-(5-Phospho-D-ribosyl)-ATP + H2O <=> Phosphoribosyl-AMP + Diphosphate (R04035, EC 3.6.1.31). Catalysed by phosphoribosyl-ATP pyrophosphohydrolase: Sare_1872.
(3) Phosphoribosyl-AMP => 5-(5-Phospho-D-ribosylaminoformimino)-1-(5-phosphoribosyl)-imidazole-4-carboxamide. Phosphoribosyl-AMP + H2O <=> 5-(5-Phospho-D-ribosylaminoformimino)-1-(5-phosphoribosyl)-imidazole-4-carboxamide (R04037, EC 3.5.4.19). Catalysed by phosphoribosyl-AMP cyclohydrolase: Sare_3401.
(4) 5-(5-Phospho-D-ribosylaminoformimino)-1-(5-phosphoribosyl)-imidazole-4-carboxamide <=> N-(5'-Phospho-D-1'-ribulosylformimino)-5-amino-1-(5''-phospho-D-ribosyl)-4-imidazolecarboxamide (R04640, EC 5.3.1.16). Catalysed by phosphoribosyl isomerase A: Sare_3416.
(5) N-(5'-Phospho-D-1'-ribulosylformimino)-5-amino-1-(5''-phospho-D-ribosyl)-4-imidazolecarboxamide => D-erythro-1-(Imidazol-4-yl)glycerol 3-phosphate. N-(5'-Phospho-D-1'-ribulosylformimino)-5-amino-1-(5''-phospho-D-ribosyl)-4-imidazolecarboxamide + L-Glutamine <=> D-erythro-1-(Imidazol-4-yl)glycerol 3-phosphate + 1-(5'-Phosphoribosyl)-5-amino-4-imidazolecarboxamide + L-Glutamate (R04558, EC 4.3.2.10). Catalysed by imidazole glycerol-phosphate synthase subunit HisF: Sare_3413; imidazole glycerol-phosphate synthase subunit HisH: Sare_3418.
(6) D-erythro-1-(Imidazol-4-yl)glycerol 3-phosphate => 3-(Imidazol-4-yl)-2-oxopropyl phosphate. D-erythro-1-(Imidazol-4-yl)glycerol 3-phosphate <=> 3-(Imidazol-4-yl)-2-oxopropyl phosphate + H2O (R03457, EC 4.2.1.19). Catalysed by imidazoleglycerol-phosphate dehydratase: Sare_3420.
(7) 3-(Imidazol-4-yl)-2-oxopropyl phosphate <=> L-Histidinol phosphate. L-Histidinol phosphate + 2-Oxoglutarate <=> 3-(Imidazol-4-yl)-2-oxopropyl phosphate + L-Glutamate (R03243, EC 2.6.1.9). Catalysed by histidinol-phosphate aminotransferase: Sare_3421, Sare_3922, Sare_4682.
(8) L-Histidinol phosphate => L-Histidinol. L-Histidinol phosphate + H2O <=> L-Histidinol + Orthophosphate (R03013, EC 3.1.3.15). Catalysed by histidinol-phosphatase: Sare_4101.
(9) L-Histidinol => L-Histidinal. L-Histidinol + NAD+ <=> L-Histidinal + NADH + H+ (R03012, EC 1.1.1.23). Catalysed by histidinol dehydrogenase: Sare_3422.
(10) L-Histidinal => L-Histidine. L-Histidinal + H2O + NAD+ <=> L-Histidine + NADH + H+ (R01163, EC 1.1.1.23). Catalysed by histidinol dehydrogenase: Sare_3422.

Reaction sequence 2 (genes listed for only part of it)
(1) L-Histidine => Urocanate. L-Histidine <=> Urocanate + Ammonia (R01168, EC 4.3.1.3). Catalysed by histidine ammonia-lyase: Sare_0996.
(2) Urocanate => 4-Imidazolone-5-propanoate. 4-Imidazolone-5-propanoate <=> Urocanate + H2O (R02914, EC 4.2.1.49). Catalysed by urocanate hydratase: Sare_1000.
(3) 4-Imidazolone-5-propanoate => N-Formimino-L-glutamate. 4-Imidazolone-5-propanoate + H2O <=> N-Formimino-L-glutamate (R02288, EC 3.5.2.7). Catalysed by imidazolonepropionase: Sare_0997.
(4) N-Formimino-L-glutamate => N-Formyl-L-glutamate. Reaction R02286. No gene is listed for this step.
(5) N-Formyl-L-glutamate => L-Glutamate. Reaction R00525. No gene is listed for this step.

Reaction sequence 3 (genes listed for only part of it)
(1) L-Glutamate + L-Cysteine => gamma-L-Glutamyl-L-cysteine. ATP + L-Glutamate + L-Cysteine <=> ADP + Orthophosphate + gamma-L-Glutamyl-L-cysteine (R00894, EC 6.3.2.2). Catalysed by glutamate---cysteine ligase: Sare_2256.
(2) New starting compound: L-Histidine => Hercynine. L-Histidine + 3 S-Adenosyl-L-methionine + H+ <=> Hercynine + 3 S-Adenosyl-L-homocysteine (R01169, EC 2.1.1.44). Catalysed by L-histidine Nalpha-methyltransferase: Sare_2259.
(3) gamma-L-Glutamyl-L-cysteine + Hercynine => gamma-L-Glutamyl-S-(hercyn-2-yl)-L-cysteine S-oxide. Hercynine + gamma-L-Glutamyl-L-cysteine + Oxygen <=> gamma-L-Glutamyl-S-(hercyn-2-yl)-L-cysteine S-oxide + H2O (R11013, EC 1.14.99.50). Catalysed by gamma-glutamyl hercynylcysteine S-oxide synthase: Sare_2257.
(4) gamma-L-Glutamyl-S-(hercyn-2-yl)-L-cysteine S-oxide => S-(Hercyn-2-yl)-L-cysteine S-oxide. gamma-L-Glutamyl-S-(hercyn-2-yl)-L-cysteine S-oxide + H2O <=> S-(Hercyn-2-yl)-L-cysteine S-oxide + L-Glutamate (R11021, EC 3.5.1.118). Catalysed by gamma-glutamyl hercynylcysteine S-oxide hydrolase: Sare_2258.
(5) S-(Hercyn-2-yl)-L-cysteine S-oxide => Ergothioneine. Reaction R11023. No gene is listed for this step.

Further reactions
* Imidazole-4-acetaldehyde => Imidazole-4-acetate. Imidazole-4-acetaldehyde + NAD+ + H2O <=> Imidazole-4-acetate + NADH + H+ (R04065, EC 1.2.1.3). Catalysed by aldehyde dehydrogenase (NAD+): Sare_0238, Sare_0771, Sare_2802.

Compounds on the reference map, across all species
L-Glutamate; 2-Oxoglutarate; L-Aspartate; 5-Phospho-alpha-D-ribose 1-diphosphate; L-Histidine; Carnosine; Histamine; N-Formimino-L-glutamate; Urocanate; L-Histidinol; N-Formyl-L-aspartate; N-Formyl-L-glutamate; L-Histidinol phosphate; N(pi)-Methyl-L-histidine; beta-Alanyl-N(pi)-methyl-L-histidine; 3-(Imidazol-4-yl)-2-oxopropyl phosphate; L-Histidinal; 1-(5-Phospho-D-ribosyl)-ATP; Phosphoribosyl-AMP; Imidazole-4-acetate; Imidazol-5-yl-pyruvate; N-Formimino-L-aspartate; 4-Imidazolone-5-propanoate; 1-(5-Phosphoribosyl)imidazole-4-acetate; D-erythro-1-(Imidazol-4-yl)glycerol 3-phosphate; 1-(5'-Phosphoribosyl)-5-amino-4-imidazolecarboxamide; 5-(5-Phospho-D-ribosylaminoformimino)-1-(5-phosphoribosyl)-imidazole-4-carboxamide; N-(5'-Phospho-D-1'-ribulosylformimino)-5-amino-1-(5''-phospho-D-ribosyl)-4-imidazolecarboxamide; N-Methylhistamine; Imidazole-4-acetaldehyde; (1-Ribosylimidazole)-4-acetate; 4-Imidazolone-5-acetate; 4-(beta-Acetylaminoethyl)imidazole; Hydantoin-5-propionate; Imidazole lactate; Ergothioneine; Thiourocanic acid; 4-Oxoglutaramate; Hercynine; Methylimidazole acetaldehyde; Methylimidazoleacetic acid; N-Carbamyl-L-glutamate; Isoglutamine; Formylisoglutamine; Dihydrourocanate; S-(Hercyn-2-yl)-L-cysteine S-oxide; gamma-L-Glutamyl-S-(hercyn-2-yl)-L-cysteine S-oxide

The pathway described above: Histidine metabolism - Salinispora arenicola
KEGG pathway saq00340
Class: Metabolism > Amino acid metabolism

Modules complete in this genome
* Histidine biosynthesis, PRPP => histidine (M00026)

Related pathways
* Pentose phosphate pathway; Purine metabolism; Alanine, aspartate and glutamate metabolism
